Cytoskeleton organisation > actin and tubulin folding > post-CCT Tubulin folding pathway > TFC tubulin folding cofactors > cofactor (TFC-A)
Solanum tuberosum, MapMan bin assignment (PLAZA 5.0)

Identifier: 20.3.3.1.1
Parent bin: Cytoskeleton organisation > actin and tubulin folding > post-CCT Tubulin folding pathway > TFC tubulin folding cofactors

Genes assigned to this bin (1):
- LOC102586133 (tubulin-folding cofactor A)
